Organism: Brenneria goodwinii. Proteins placed by automatic annotation (unreviewed entries).

Sub-pathway: spermidine from putrescine
Step 1 of 1: spermidine synthase (EC 2.5.1.16). Genes: speE (BN1221_02790c, A0A0G4JWI6)
  S-adenosyl 3-(methylsulfanyl)propylamine + putrescine = S-methyl-5'-thioadenosine + spermidine + H(+) [RHEA:12721]

Pathway: spermidine biosynthesis (amine and polyamine biosynthesis) in Brenneria goodwinii.
